DTTP biosynthesis in Glycomyces artemisiae

Class: Pyrimidine metabolism. Proteins placed by automatic annotation (unreviewed entries).

Member: thymidylate synthase (FAD) (EC 2.1.1.148). Genes: thyX (B0I28_101327, A0A2T0UVR6)
  dUMP + (6R)-5,10-methylene-5,6,7,8-tetrahydrofolate + NADPH + H(+) = dTMP + (6S)-5,6,7,8-tetrahydrofolate + NADP(+) [RHEA:29043]
